Tyrosine, Tryptophan, and Phenylalanine Metabolism in Desulfosporosinus acidiphilus SJ4
Subsystem of EMBL GEMs Desulfosporosinus acidiphilus SJ4, a genome-scale metabolic model of Desulfosporosinus acidiphilus SJ4. It holds 24 reactions and 39 genes.
The model file names no subsystems; reactions are grouped by the subsystem or pathway that their identifiers have in BiGG, VMH, KEGG or MetaCyc, so a group may be only a fragment of its pathway.

- D-Erythrose 4-phosphate + H2O + Phosphoenolpyruvate -> 2-Dehydro-3-deoxy-D-arabino-heptonate 7-phosphate + Phosphate in the cytosol. 3-deoxy-D-arabino-heptulosonate 7-phosphate synthetase (EC 2.5.1.54), encoded by WP_014826057.1 or WP_014826799.1.
- 2-Dehydro-3-deoxy-D-arabino-heptonate 7-phosphate -> 3-Dehydroquinate + Phosphate in the cytosol. 3-dehydroquinate synthase (EC 4.2.3.4), encoded by WP_014828255.1.
- 3-Dehydroquinate -> 3-Dehydroshikimate + H2O in the cytosol. 3-dehydroquinate dehydratase, irreversible (EC 4.2.1.10), encoded by WP_014828243.1.
- 3-Dehydroshikimate + H+ + Nicotinamide adenine dinucleotide phosphate - reduced <-> Nicotinamide adenine dinucleotide phosphate + Shikimate in the cytosol. Shikimate dehydrogenase (EC 1.1.1.282), encoded by WP_014828259.1.
- ATP + Shikimate -> ADP + H+ + Shikimate 5-phosphate in the cytosol. Shikimate kinase (EC 2.7.1.71), encoded by WP_014828256.1.
- Phosphoenolpyruvate + Shikimate 5-phosphate <-> 5-O-(1-Carboxyvinyl)-3-phosphoshikimate + Phosphate in the cytosol. 3-phosphoshikimate 1-carboxyvinyltransferase (EC 2.5.1.19), encoded by WP_014826800.1 or WP_014826801.1.
- 5-O-(1-Carboxyvinyl)-3-phosphoshikimate -> Chorismate + Phosphate in the cytosol. Chorismate synthase (EC 4.2.3.5), encoded by WP_014828257.1.
- Chorismate + L-Glutamine -> Anthranilate + L-Glutamate + H+ + Pyruvate in the cytosol. Anthranilate synthase (EC 4.1.3.27), encoded by WP_014825821.1 or WP_014825915.1 or (WP_014825914.1 and WP_014825915.1).
- Anthranilate + 5-Phospho-alpha-D-ribose 1-diphosphate -> Diphosphate + N-(5-Phospho-D-ribosyl)anthranilate in the cytosol. Anthranilate phosphoribosyltransferase (EC 2.4.2.18), encoded by WP_014825915.1 or WP_014825916.1.
- N-(5-Phospho-D-ribosyl)anthranilate -> 1-(2-Carboxyphenylamino)-1-deoxy-D-ribulose 5-phosphate in the cytosol. Phosphoribosylanthranilate isomerase (irreversible) (EC 5.3.1.24), encoded by WP_014825918.1.
- 1-(2-Carboxyphenylamino)-1-deoxy-D-ribulose 5-phosphate + H+ -> C'-(3-Indolyl)-glycerol 3-phosphate + CO2 + H2O in the cytosol. Indole-3-glycerol-phosphate synthase (EC 4.1.1.48), encoded by WP_014825917.1.
- C'-(3-Indolyl)-glycerol 3-phosphate + L-Serine -> Glyceraldehyde 3-phosphate + H2O + L-Tryptophan in the cytosol. Tryptophan synthase (indoleglycerol phosphate) (EC 4.2.1.20), encoded by WP_014825919.1 and WP_014825920.1.
- H2O + L-Tryptophan <-> Indole + Ammonium + Pyruvate in the cytosol. Tryptophanase (L-tryptophan) (EC 4.1.99.1), encoded by WP_041276634.1.
- Indole + L-Serine -> H2O + L-Tryptophan in the cytosol. Tryptophan synthase (indole) (EC 4.2.1.20), encoded by WP_014825919.1.
- C'-(3-Indolyl)-glycerol 3-phosphate -> Glyceraldehyde 3-phosphate + Indole in the cytosol. Tryptophan synthase (indoleglycerol phosphate) (EC 4.2.1.20), encoded by WP_014825920.1.
- 2-Oxoglutarate + L-Phenylalanine <-> L-Glutamate + Phenylpyruvate in the cytosol. Phenylalanine transaminase (EC 2.6.1.9), encoded by WP_014825838.1 or WP_014825988.1 or WP_014826001.1 or WP_014826750.1 or WP_014827105.1 or WP_014827159.1 or WP_014827167.1 or WP_014827171.1 or WP_014827366.1 or WP_014827367.1 or WP_041276269.1.
- 2-Oxoglutarate + L-Tyrosine <-> 3-(4-Hydroxyphenyl)pyruvate + L-Glutamate in the cytosol. Tyrosine transaminase (EC 2.6.1.1, 2.6.1.5, 2.6.1.57), encoded by WP_014825838.1 or WP_014825988.1 or WP_014826001.1 or WP_014826750.1 or WP_014827105.1 or WP_014827159.1 or WP_014827167.1 or WP_014827171.1 or WP_041276269.1.
- 3-(4-Hydroxyphenyl)pyruvate + Coenzyme A + Ferredoxin (oxidized form 4:2) <-> CO2 + H+ + 4 Hydroxyphenylacetyl CoA C29H42N7O18P3S + Ferredoxin (reduced form 4:2) in the cytosol. Indolepyruvate ferredoxin oxidoreductase (hydroxyphenylpyvurate), encoded by (WP_014826530.1 and WP_014826531.1) or (WP_014828203.1 and WP_014828204.1 and WP_014828205.1 and WP_014828206.1).
- Coenzyme A + Phenylpyruvate + Ferredoxin (oxidized form 4:2) <-> CO2 + H+ + Phenylacetyl-CoA + Ferredoxin (reduced form 4:2) in the cytosol. Indolepyruvate ferredoxin oxidoreductase (phenylpyvurate), encoded by (WP_014826530.1 and WP_014826531.1) or (WP_014828203.1 and WP_014828204.1 and WP_014828205.1 and WP_014828206.1).
- Coenzyme A + Indolepyruvate + Ferredoxin (oxidized form 4:2) <-> CO2 + H+ + Ferredoxin (reduced form 4:2) + S-2-(indol-3-yl)acetyl-CoA in the cytosol. Indolepyruvate ferredoxin oxidoreductase, encoded by (WP_014826530.1 and WP_014826531.1) or (WP_014828203.1 and WP_014828204.1 and WP_014828205.1 and WP_014828206.1).
- Chorismate -> Prephenate in the cytosol. Chorismate mutase (EC 5.4.99.5), encoded by WP_014826057.1 or WP_014826180.1 or WP_014826797.1 or WP_014826799.1 or WP_014826826.1 or WP_014828047.1.
- Nicotinamide adenine dinucleotide + Prephenate -> 3-(4-Hydroxyphenyl)pyruvate + CO2 + Nicotinamide adenine dinucleotide - reduced in the cytosol. Prephenate dehydrogenase (EC 1.3.1.12), encoded by WP_014826800.1.
- H+ + Prephenate -> CO2 + H2O + Phenylpyruvate in the cytosol. Prephenate dehydratase (EC 4.2.1.91), encoded by WP_014826180.1 or WP_014828047.1.
- H+ + Indolepyruvate <-> CO2 + Indole 3 acetaldehyde in the cytosol. Indole 3 pyruvate decarboxylase (EC 4.1.1.74), no gene assigned.